Entner-Doudoroff pathway in Escherichia coli K-12 sub MG1655

Genome GCF_000005845.2 (Gammaproteobacteria); 1 of 1 orthologous groups present.

- Eda, 2-keto-3-deoxy-6-phosphogluconate aldolase (COG0800; EC 4.1.2.14): b1850 (NP_416364.1, 213 aa), b4477 (YP_026238.1, 205 aa)
